Organism: Pontimonas salivibrio. Proteins placed by automatic annotation (unreviewed entries).

Sub-pathway: L-glutamate 5-semialdehyde from L-glutamate
Step 1 of 2: glutamate 5-kinase (EC 2.7.2.11). Genes: proB (C3B54_11768, A0A2L2BQ20)
  L-glutamate + ATP = L-glutamyl 5-phosphate + ADP [RHEA:14877]
Step 2 of 2: glutamate-5-semialdehyde dehydrogenase (EC 1.2.1.41). Genes: proA (C3B54_11769, A0A2L2BQ10)
  L-glutamate 5-semialdehyde + phosphate + NADP(+) = L-glutamyl 5-phosphate + NADPH + H(+) [RHEA:19541]

Sub-pathway: L-proline from L-glutamate 5-semialdehyde
Step 1 of 1: pyrroline-5-carboxylate reductase (EC 1.5.1.2). Genes: proC (C3B54_11289, A0A2L2BNR6)
  L-proline + NADP(+) = (S)-1-pyrroline-5-carboxylate + NADPH + 2 H(+) [RHEA:14109]
  L-proline + NAD(+) = (S)-1-pyrroline-5-carboxylate + NADH + 2 H(+) [RHEA:14105]

Not placed at a step:
Other members. Genes: C3B54_11219 (A0A2L2BNN0)

Pathway: L-proline biosynthesis (amino-acid biosynthesis) in Pontimonas salivibrio.
